thioredoxin pathway

Organism: Thellungiella parvula
Source: TparvulaCyc enzyme list, placed on PMN pathways by enzyme name (computationally predicted pathway/genome database)

Reaction steps:
1. an oxidized thioredoxin + NADPH + H+ => a reduced thioredoxin + NADP+ (EC 1.8.1.9; THIOREDOXIN-REDUCT-NADPH-RXN)
   enzyme: thioredoxin reductase, encoded by TP3G19480, TP3G19490, TP6G23960, TP3G30750, TP3G33500, TP6G25730, TP4G13090, TP6G29930, TP4G23920, TP4G29790, TP5G00560, TP5G00570, TP5G00590, TP7G01560, TP5G07530, TP7G13930, TP7G13940, TP7G13950, TP7G13960, TP7G13970, TP1G02010, TP1G05560, TP7G26740, TP1G39530, TP7G33230, TP2G26150, TP2G26160, TP2G30360, TP3G00110
   follows step 2
2. a reduced thioredoxin + an oxidized electron carrier => an oxidized thioredoxin + a reduced two electron carrier (THIOREDOXIN-RXN)
   no enzyme is linked to this step in the database

Genes (29): TP3G19480, TP3G19490, TP6G23960, TP3G30750, TP3G33500, TP6G25730, TP4G13090, TP6G29930, TP4G23920, TP4G29790, TP5G00560, TP5G00570, TP5G00590, TP7G01560, TP5G07530, TP7G13930, TP7G13940, TP7G13950, TP7G13960, TP7G13970, TP1G02010, TP1G05560, TP7G26740, TP1G39530, TP7G33230, TP2G26150, TP2G26160, TP2G30360, TP3G00110

Identifier: THIOREDOX-PWY
Pathway class: Reductant Biosynthesis
Evidence in the reference record: experimental

Summary (from the reference record of this pathway):
General background: Thioredoxins are ubiquitous small proteins, i.e. thiol:disulfide oxidoreductases, which contain a reactive disulfide bridge. Therefore reduced thioredoxins have the ability to regulate a vast number of physiological functions by reducing disulfide bridges on target proteins. The so oxidized thiredoxins are then reduced back by thioredoxin reductases; the cyclic process referred to as thioredoxin system [PMID 15012197]. Thioredoxins are found in different cellular components such as cytosol (TRXh), mitochondria and chloroplasts (TRXm, f, x and y). Those thioredoxins are reduced by different electron donor systems; the chloroplastic thioredoxins using ferredoxin and the cytosolic/mitochondrial thioredoxins NADPH as electron source [PMID 15642341]. About the pathway: Two genes (NTRA, NTRB) encoding cytosolic and mitochondrial isoforms of thioredoxin disulfide reductase have been identified and partially characterized in Arabidopsis thaliana [PMID 8308900]. Using knock-out mutants of Arabidopsis the two genes have been shown to both express two splice variants each, encoding for cytosolic and mitochondrial isoforms. The results indicate that NTRA codes mainly for the cytosolic isoform and NTRB represents the major mitochondrial form [PMID 8308900] [PMID 15642341]. Recently a third isoform NTRC has been identified in rice which counterpart in Arabidopsis thaliana appears to be involved in plant protection against oxidative stress [PMID 15292215].
